# Lysine degradation - Mycobacterium marinum M
KEGG pathway mmi00310
Organism: Mycobacterium marinum M (Prokaryotes > Bacteria > Actinomycetota > Mycobacterium)
The steps and any description are KEGG's general ones. This genome's genes are matched to them by orthology.
Class: Metabolism > Amino acid metabolism

[Reactions]
- 5-Aminopentanoate <=> 5-Oxopentanoate. 5-Aminopentanoate + 2-Oxoglutarate <=> 5-Oxopentanoate + L-Glutamate (R02274, EC 2.6.1.48). Catalysed by 4-aminobutyrate aminotransferase / (S)-3-amino-2-methylpropionate transaminase / 5-aminovalerate transaminase: gabT (MMAR_2118).
- 5-Oxopentanoate <=> Glutarate. 5-Oxopentanoate + NAD+ + H2O <=> Glutarate + NADH + H+ (R02401, EC 1.2.1.20). Catalysed by succinate-semialdehyde dehydrogenase / glutarate-semialdehyde dehydrogenase: gabD1 (MMAR_0490), gabD2 (MMAR_2571).
- Glutaryl-CoA => Crotonoyl-CoA. Glutaryl-CoA + Electron-transferring flavoprotein <=> Crotonoyl-CoA + Reduced electron-transferring flavoprotein + CO2 (R02488, EC 1.3.8.6). Catalysed by glutaryl-CoA dehydrogenase: fadE7 (MMAR_0698).
- Crotonoyl-CoA => (S)-3-Hydroxybutanoyl-CoA. (S)-3-Hydroxybutanoyl-CoA <=> Crotonoyl-CoA + H2O (R03026, EC 4.2.1.17). Catalysed by enoyl-CoA hydratase: echA17 (MMAR_1662), echA12 (MMAR_2278), echA8 (MMAR_4396); 3-hydroxyacyl-CoA dehydrogenase / enoyl-CoA hydratase / 3-hydroxybutyryl-CoA epimerase: fadB (MMAR_4676).
- (S)-3-Hydroxybutanoyl-CoA <=> Acetoacetyl-CoA. (S)-3-Hydroxybutanoyl-CoA + NAD+ <=> Acetoacetyl-CoA + NADH + H+ (R01975, EC 1.1.1.35). Catalysed by 3-hydroxyacyl-CoA dehydrogenase / enoyl-CoA hydratase / 3-hydroxybutyryl-CoA epimerase: fadB.
- Acetoacetyl-CoA => Acetyl-CoA. 2 Acetyl-CoA <=> CoA + Acetoacetyl-CoA (R00238, EC 2.3.1.9). Catalysed by acetyl-CoA C-acetyltransferase: fadA2 (MMAR_0504), MMAR_2746, MMAR_4032, fadA4 (MMAR_4075), fadA3 (MMAR_4393), MMAR_4547, MMAR_4613, fadA (MMAR_4677), MMAR_4788, ltp3 (MMAR_5008).
- L-2-Aminoadipate 6-semialdehyde <=> L-2-Aminoadipate (R13037). Catalysed by L-aminoadipate-semialdehyde dehydrogenase: pcd (MMAR_1240).
- Enzyme N6-(dihydrolipoyl)lysine => Enzyme N6-(lipoyl)lysine. Enzyme N6-(dihydrolipoyl)lysine + NAD+ <=> Enzyme N6-(lipoyl)lysine + NADH + H+ (R07618, EC 1.8.1.4). Catalysed by dihydrolipoyl dehydrogenase: lpd (MMAR_0785).
- 4-Trimethylammoniobutanal => 4-Trimethylammoniobutanoate. 4-Trimethylammoniobutanal + NAD+ + H2O <=> 4-Trimethylammoniobutanoate + NADH + H+ (R03283, EC 1.2.1.3). Catalysed by aldehyde dehydrogenase (NAD+): MMAR_0359, MMAR_0472, MMAR_2875, MMAR_3965, aldA_1 (MMAR_4246), aldA_2 (MMAR_4322), MMAR_4714, aldA (MMAR_4928).
- 4-Trimethylammoniobutanoate => Carnitine. 4-Trimethylammoniobutanoate + 2-Oxoglutarate + Oxygen <=> Carnitine + Succinate + CO2 (R02397, EC 1.14.11.1). Catalysed by gamma-butyrobetaine dioxygenase: tauD_1 (MMAR_0692).
